# Lysosome - Ustilaginoidea virens
KEGG pathway uvi04142
Organism: Ustilaginoidea virens (Eukaryotes > Fungi > Ascomycetes > Sordariomycetes)
Genes are placed on KEGG's reference pathway by orthology. The organism may not use every step.
Only part of this genome's gene assignments is listed here.
Class: Cellular Processes > Transport and catabolism

Genes
UV8b_01607 (66062385): 1-phosphatidylinositol-3-phosphate 5-kinase [K00921; EC 2.7.1.150]
UV8b_05770 (66066547): lysosomal acid lipase/cholesteryl ester hydrolase [K01052; EC 3.1.1.13]
UV8b_01053 (66061831): palmitoyl-protein thioesterase [K01074; EC 3.1.2.22]
UV8b_00974 (66061752): sialidase-1 [K01186; EC 3.2.1.18]
UV8b_01631 (66062409): beta-mannosidase [K01192; EC 3.2.1.25]
UV8b_00070 (66060848): alpha-N-acetylglucosaminidase [K01205; EC 3.2.1.50]
UV8b_00606 (66061384): tripeptidyl-peptidase I [K01279; EC 3.4.14.9]
UV8b_04678 (66065456): tripeptidyl-peptidase I [K01279; EC 3.4.14.9]
UV8b_05927 (66066704): tripeptidyl-peptidase I [K01279; EC 3.4.14.9]
UV8b_06627 (66067404): tripeptidyl-peptidase I [K01279; EC 3.4.14.9]
UV8b_07561 (66068338): tripeptidyl-peptidase I [K01279; EC 3.4.14.9]
UV8b_07616 (66068393): tripeptidyl-peptidase I [K01279; EC 3.4.14.9]
UV8b_07146 (66067923): N4-(beta-N-acetylglucosaminyl)-L-asparaginase [K01444; EC 3.5.1.26]
UV8b_02386 (66063164): V-type H+-transporting ATPase subunit H [K02144]
UV8b_06950 (66067727): V-type H+-transporting ATPase subunit A [K02145; EC 7.1.2.2]
UV8b_00756 (66061534): V-type H+-transporting ATPase subunit d [K02146]
UV8b_05332 (66066109): V-type H+-transporting ATPase subunit B [K02147]
UV8b_04587 (66065365): V-type H+-transporting ATPase subunit C [K02148]
UV8b_00148 (66060926): V-type H+-transporting ATPase subunit D [K02149]
UV8b_04331 (66065109): V-type H+-transporting ATPase subunit E [K02150]
UV8b_05830 (66066607): V-type H+-transporting ATPase subunit F [K02151]
UV8b_04739 (66065517): V-type H+-transporting ATPase subunit G [K02152]
UV8b_00962 (66061740): V-type H+-transporting ATPase subunit e [K02153]
UV8b_08037 (66068814): V-type H+-transporting ATPase subunit a [K02154]
UV8b_04164 (66064942): V-type H+-transporting ATPase 16kDa proteolipid subunit [K02155]
UV8b_04632 (66065410): V-type H+-transporting ATPase 16kDa proteolipid subunit [K02155]
UV8b_00892 (66061670): V-type H+-transporting ATPase 21kDa proteolipid subunit [K03661]
UV8b_06723 (66067500): clathrin heavy chain [K04646]
UV8b_00876 (66061654): serine/threonine-protein kinase mTOR [K07203; EC 2.7.11.1]
UV8b_04344 (66065122): regulatory associated protein of mTOR [K07204]
UV8b_06896 (66067673): Ras-related protein Rab-7A [K07897; EC 3.6.5.2]
UV8b_06715 (66067492): ADP-ribosylation factor-like protein 8 [K07955]
UV8b_04658 (66065436): target of rapamycin complex subunit LST8 [K08266]
UV8b_01498 (66062276): vesicle-associated membrane protein 7 [K08515]
UV8b_03440 (66064218): cation-dependent mannose-6-phosphate receptor [K10089]
UV8b_02044 (66062822): telomere length regulation protein [K11137]
UV8b_08030 (66068807): AP-2 complex subunit alpha [K11824]
UV8b_04431 (66065209): AP-2 complex subunit beta-1 [K11825]
UV8b_00840 (66061618): AP-2 complex subunit mu-1 [K11826]
UV8b_01194 (66061972): AP-2 complex subunit sigma-1 [K11827]
UV8b_00538 (66061316): sphingomyelin phosphodiesterase [K12350; EC 3.1.4.12]
UV8b_01484 (66062262): hexosaminidase [K12373; EC 3.2.1.52]
UV8b_03107 (66063885): cystinosin [K12386]
UV8b_00528 (66061306): battenin [K12389]
UV8b_06433 (66067210): AP-1 complex subunit gamma-1 [K12391]
UV8b_01378 (66062156): AP-1 complex subunit beta-1 [K12392]
UV8b_06769 (66067546): AP-1 complex subunit mu [K12393]
UV8b_04540 (66065318): AP-1 complex subunit sigma 1/2 [K12394]
UV8b_03179 (66063957): AP-3 complex subunit delta [K12396]
UV8b_04462 (66065240): AP-3 complex subunit beta [K12397]
UV8b_08220 (66068997): AP-3 complex subunit sigma [K12399]
UV8b_01415 (66062193): ADP-ribosylation factor-binding protein GGA [K12404]
UV8b_00235 (66061013): cathepsin A (carboxypeptidase C) [K13289; EC 3.4.16.5]
UV8b_03895 (66064673): cathepsin A (carboxypeptidase C) [K13289; EC 3.4.16.5]
UV8b_04480 (66065258): Niemann-Pick C2 protein [K13443]
UV8b_06904 (66067681): solute carrier family 36 (proton-coupled amino acid transporter) [K14209]
UV8b_02762 (66063540): solute carrier family 29 (equilibrative nucleoside transporter), member 1/2/3 [K15014]
UV8b_06963 (66067740): Ras-related GTP-binding protein A/B [K16185]
UV8b_06420 (66067197): Ras-related GTP-binding protein C/D [K16186]
UV8b_02389 (66063167): vacuolar protein sorting-associated protein 26A/B [K18466]
UV8b_01289 (66062067): vacuolar protein sorting-associated protein 29 [K18467]
UV8b_00150 (66060928): vacuolar protein sorting-associated protein 35 [K18468]
UV8b_00572 (66061350): vacuolar protein sorting-associated protein 13A/C [K19525]
UV8b_05609 (66066386): vacuolar protein sorting-associated protein 11 [K20179]
UV8b_06246 (66067023): vacuolar protein sorting-associated protein 16 [K20180]
UV8b_06461 (66067238): vacuolar protein sorting-associated protein 18 [K20181]
UV8b_03920 (66064698): vacuolar protein sorting-associated protein 33A [K20182]
UV8b_05083 (66065861): Vam6/Vps39-like protein vacuolar protein sorting-associated protein 39 [K20183]
UV8b_07391 (66068168): vacuolar protein sorting-associated protein 41 [K20184]
UV8b_06562 (66067339): TELO2-interacting protein 1 [K20403]
UV8b_02234 (66063012): oxysterol-binding protein 1 [K20456]
UV8b_07470 (66068247): oxysterol-binding protein-related protein 3/6/7 [K20463]
UV8b_00144 (66060922): phosphatidylinositol 3,5-bisphosphate 5-phosphatase [K22913; EC 3.1.3.-]
UV8b_00146 (66060924): rabconnectin-3a [K24155]
